DNA replication - Candidatus Bandiella numerosa
KEGG pathway bnu03030
Organism: Candidatus Bandiella numerosa (Prokaryotes > Bacteria > Alphaproteobacteria > Bandiella)
The steps and any description are KEGG's general ones. This genome's genes are matched to them by orthology.
Class: Genetic Information Processing > Replication and repair

Genes
  dnaQ (N3Z17_06830): DNA polymerase III subunit epsilon [K02342; EC 2.7.7.7]
  dnaE (N3Z17_06625): DNA polymerase III subunit alpha [K02337; EC 2.7.7.7]
  dnaX (N3Z17_06250): DNA polymerase III subunit gamma/tau [K02343; EC 2.7.7.7]
  N3Z17_01105: AAA family ATPase [K02341; EC 2.7.7.7]
  holA (N3Z17_00970): DNA polymerase III subunit delta [K02340; EC 2.7.7.7]
  N3Z17_05910: DNA polymerase III subunit chi [K02339; EC 2.7.7.7]
  dnaN (N3Z17_06585): DNA polymerase III subunit beta [K02338; EC 2.7.7.7]
  N3Z17_01195: replicative DNA helicase [K02314; EC 5.6.2.3]
  dnaG (N3Z17_00465): DNA primase [K02316; EC 2.7.7.101]
  N3Z17_04810: single-stranded DNA-binding protein [K03111]
  N3Z17_05000: single-stranded DNA-binding protein [K03111]
  ssb (N3Z17_05175): single-stranded DNA-binding protein [K03111]
  ssb (N3Z17_05900): single-stranded DNA-binding protein [K03111]
  ssb (N3Z17_06315): single-stranded DNA-binding protein [K03111]
  ssb (N3Z17_07550): single-stranded DNA-binding protein [K03111]
  rnhA (N3Z17_05580): ribonuclease HI [K03469; EC 3.1.26.4]
  N3Z17_03010: ribonuclease HII [K03470; EC 3.1.26.4]
  ligA (N3Z17_00955): NAD-dependent DNA ligase LigA [K01972; EC 6.5.1.2]
